MapMan bin: Carbohydrate metabolism > sucrose metabolism > biosynthesis > cytosolic UDP-glucose pyrophosphorylase
Species: Helianthus annuus
Database: MapMan bin assignment (PLAZA 5.0)
Identifier: 3.1.2.6
Parent bin: Carbohydrate metabolism > sucrose metabolism > biosynthesis

Genes assigned to this bin (3):
- HanXRQChr16g0532261
- HanXRQChr04g0117601
- HanXRQChr15g0482381
